Pentose and glucuronate interconversions in Bacillus timonensis 10403023
Subsystem of AGORA2 Bacillus timonensis 10403023, a genome-scale metabolic model of Bacillus timonensis 10403023, version 2.01. It holds 13 reactions and 21 genes.

- L-arabinitol + NADP+ <-> L-arabinose + H+ + NADPH in the cytosol. L-arabinitol:NADP oxidoreductase (EC 1.1.1.21), encoded by g.23344.CDS.1708 or g.23344.CDS.774 or g.23344.CDS.4602.
- L-arabinose <-> L-Ribulose in the cytosol. L-arabinose isomerase (EC 5.3.1.4), encoded by g.23344.CDS.3822 or (g.23344.CDS.344 or g.23344.CDS.2626).
- D-ribose <-> D-ribulose in the cytosol. D ribose aldose ketose isomerase, encoded by g.23344.CDS.4665.
- D-glucuronate <-> D-Fructuronate in the cytosol. glucuronate isomerase (D-glucuronate) (EC 5.3.1.12), encoded by g.23344.CDS.2323.
- D-Mannonate + NAD+ <-> D-Fructuronate + H+ + NADH in the cytosol. Mannonate oxidoreductase (EC 1.1.1.57), encoded by g.23344.CDS.3409.
- D-Galacturonate <-> D-Tagaturonate in the cytosol. glucuronate isomerase (D-galacturonate) (EC 5.3.1.12), encoded by g.23344.CDS.2323.
- D-Mannonate -> 2-Dehydro-3-deoxy-D-gluconate + H2O in the cytosol. D-mannonate hydrolyase (EC 4.2.1.8), encoded by g.23344.CDS.3963.
- 2-Dehydro-3-deoxy-D-gluconate + ATP -> 2-Dehydro-3-deoxy-D-gluconate 6-phosphate + ADP + H+ in the cytosol. 2-dehydro-3-deoxygluconokinase (EC 2.7.1.178, 2.7.1.45), encoded by g.23344.CDS.3085.
- ATP + D-ribulose 5-phosphate(2-) <-> ADP + H+ + D-Ribulose 1,5-bisphosphate in the cytosol. ATP:D-ribulose-5-phosphate 1-phosphotransferase (EC 2.7.1.19), encoded by g.23344.CDS.309.
- L-Ribulose 5-phosphate <-> L-Xylulose 5-phosphate in the cytosol. L-ribulose-5-phosphate 3-epimerase (EC 5.1.3.22, 5.-.-.-), encoded by g.23344.CDS.2606.
- L-Ribulose 5-phosphate <-> D-xylulose 5-phosphate(2-) in the cytosol. L-ribulose-phosphate 4-epimerase (EC 5.1.3.4), encoded by g.23344.CDS.3162 or g.23344.CDS.2955.
- H2O + 2 NAD+ + UDPglucose <-> 3 H+ + 2 NADH + UDP-D-glucuronate in the cytosol. UDPglucoseNAD+ oxidoreductase (EC 1.1.1.22), encoded by g.23344.CDS.2044 or g.23344.CDS.1012 or g.23344.CDS.2757.
- aldehydo-D-xylose <-> D-xylulose in the cytosol. xylose isomerase (EC 5.3.1.5), encoded by g.23344.CDS.3995 or (g.23344.CDS.1604 or g.23344.CDS.4462).

Genes: g.23344.CDS.1708, g.23344.CDS.774, g.23344.CDS.4602, g.23344.CDS.3822, g.23344.CDS.344, g.23344.CDS.2626, g.23344.CDS.3085, g.23344.CDS.4665, g.23344.CDS.2323, g.23344.CDS.3409, g.23344.CDS.3963, g.23344.CDS.309, g.23344.CDS.2606, g.23344.CDS.3162, g.23344.CDS.2955, g.23344.CDS.2044, g.23344.CDS.1012, g.23344.CDS.2757, g.23344.CDS.3995, g.23344.CDS.1604, g.23344.CDS.4462